Carbohydrate-active enzymes of one genome, by CAZy family (locus or protein name [GenBank protein]).
Glycoside Hydrolases (GH) in 17 proteins; GlycosylTransferases (GT) in 24 proteins; Carbohydrate Esterases (CE) in 1 proteins; Carbohydrate-Binding Modules (CBM) in 5 proteins

GH2 (2): PFCIRM138_03930 [CEP27569.1]; PFCIRM138_02220 (LacZ) [CEP27559.1]
GH3 (2): PFCIRM138_08050 [CEP26529.1]; PFCIRM138_06500 [CEP26308.1]
GH13 (4): PFCIRM138_04705 (AglA) [CEP26127.1]; PFCIRM138_04770 [CEP26139.1]; PFCIRM138_10590 (TreS) [CEP26915.1]; PFCIRM138_10600 (GlgE) [CEP26917.1]
GH77 (2): PFCIRM138_07860 (Malq2) [CEP26494.1]; PFCIRM138_11555 (Malq1) [CEP27041.1]
GH95 (1): PFCIRM138_00205 [CEP27208.1]
GH184 (1): PFCIRM138_02170 [CEP27550.1]
GHnc (1): PFCIRM138_09030 [CEP25647.1]
GHnc+CBM50 (1): PFCIRM138_00525 [CEP27256.1]
GT2 (10): PFCIRM138_10305 [CEP26863.1]; PFCIRM138_11500 [CEP27030.1]; PFCIRM138_06180 (GtfF) [CEP26248.1]; PFCIRM138_03680 (fragment) [CEP26035.1]; PFCIRM138_07440 (GtfA) [CEP26423.1]; PFCIRM138_03670 [CEP26033.1]; PFCIRM138_07425 (GtfB) [CEP26420.1]; PFCIRM138_07420 (GtfC) [CEP26419.1]; PFCIRM138_07415 (GtfD) [CEP26418.1]; PFCIRM138_03565 (DpM) [CEP26014.1]
GT2+GT2 (1): PFCIRM138_03660 [CEP26031.1]
GT4 (6): PFCIRM138_02880 (PimA) [CEP25882.1]; PFCIRM138_10940 [CEP26922.1]; PFCIRM138_02135 (GlgA) [CEP27543.1]; PFCIRM138_04540 [CEP27644.1]; PFCIRM138_04235 (SqdX) [CEP26113.1]; PFCIRM138_09025 (GtfE) [CEP25646.1]
GT20 (1): PFCIRM138_03000 (OtsA) [CEP25906.1]
GT28 (1): PFCIRM138_01780 (MurG) [CEP27474.1]
GT39 (1): PFCIRM138_00200 [CEP27207.1]
GT51 (2): PFCIRM138_06195 (PonA) [CEP26250.1]; PFCIRM138_04755 (Mrc/ponA) [CEP26136.1]
GT83 (1): PFCIRM138_06950 (fragment) [CEP26360.1]
GT119 (1): PFCIRM138_01785 (Ftsw1) [CEP27475.1]
CE14 (1): PFCIRM138_07770 [CEP26479.1]
CBM48+GH13 (3): PFCIRM138_06365 (GlgX) [CEP26281.1]; PFCIRM138_12340 (Glgx/treX) [CEP27181.1]; PFCIRM138_10580 (GlgB) [CEP26913.1]
CBM50 (1): PFCIRM138_04415 [CEP27619.1]

The entry described above is Propionibacterium freudenreichii subsp. freudenreichii.